Staphylococcus aureus M37
=========================

Carbohydrate-active enzymes of this genome, by CAZy family (locus or protein name [GenBank protein]).
Taxonomy ID: 1280
Lineage: cellular organisms; Bacteria; Bacillati; Bacillota; Bacilli; Caryophanales; Staphylococcaceae; Staphylococcus
Glycoside Hydrolases (GH) in 16 proteins; GlycosylTransferases (GT) in 22 proteins; Polysaccharide Lyases (PL) in 1 proteins; Carbohydrate Esterases (CE) in 2 proteins; Carbohydrate-Binding Modules (CBM) in 6 proteins

GH1
  JMD92_01200 [QSU31380.1]
  JMD92_11050 (LacG) [QSU30645.1]
GH13
  JMD92_07570 [QSU30000.1]
  JMD92_02510 (TreC) [QSU31618.1]
GH32
  JMD92_10280 [QSU30504.1]
GH73
  JMD92_13465 [QSU31097.1]
  JMD92_11645 [QSU30759.1]
  JMD92_05190 [QSU32119.1]
  JMD92_08915 [QSU30258.1]
  JMD92_04745 [QSU32039.1]
GH170
  JMD92_00840 [QSU31310.1]
GHnc
  JMD92_00385 [QSU31227.1]
  JMD92_10570 (SceD) [QSU30558.1]
  JMD92_01770 [QSU31488.1]
  JMD92_13045 (IsaA) [QSU31020.1]
  JMD92_09905 [QSU30437.1]
GT2
  JMD92_13575 (PgaC) [QSU31117.1]
  JMD92_03790 (CsbB) [QSU31856.1]
  JMD92_01160 (TarS) [QSU31372.1]
  JMD92_03460 [QSU31791.1]
  JMD92_13015 (CrtQ) [QSU31015.1]
GT4
  JMD92_03035 [QSU31709.1]
  JMD92_13485 (GtfA) [QSU31101.1]
  JMD92_00530 [QSU31255.1]
  JMD92_00690 (Cap8L) [QSU31284.1]
  JMD92_05100 [QSU32101.1]
  JMD92_07310 (BshA) [QSU29950.1]
  JMD92_03040 [QSU31710.1]
  JMD92_00675 [QSU31281.1]
GT8
  JMD92_13480 (GtfB) [QSU31100.1]
GT26
  JMD92_03440 [QSU31787.1]
GT28
  JMD92_07110 [QSU29913.1]
  JMD92_04985 [QSU32084.1]
GT51
  JMD92_09470 (SgtB) [QSU30357.1]
  JMD92_08670 [QSU30211.1]
  JMD92_07270 [QSU29942.1]
GT119
  JMD92_05495 (FtsW) [QSU32179.1]
  JMD92_10515 [QSU30547.1]
PL8
  JMD92_11125 (HysA) [QSU30660.1]
CE4
  JMD92_13585 (IcaB) [QSU31119.1]
CE9
  JMD92_03775 (NagA) [QSU31853.1]
CBM50
  JMD92_07430 (EbpS) [QSU29974.1]
  JMD92_00430 (SpA) [QSU31235.1]
  JMD92_06180 [QSU32310.1]
  JMD92_04065 [QSU31910.1]
CBM50+CBM50
  JMD92_03585 [QSU31816.1]
CBM50+CBM50+CBM50
  JMD92_02455 (AaA) [QSU31608.1]